Tetrahydrofolate interconversion in Deinococcus budaensis

Class: One-carbon metabolism. Proteins placed by automatic annotation (unreviewed entries).

Member: glycine hydroxymethyltransferase (EC 2.1.2.1). Genes: glyA (HNQ09_001162, A0A7W8GDR6)
  (6R)-5,10-methylene-5,6,7,8-tetrahydrofolate + glycine + H2O = (6S)-5,6,7,8-tetrahydrofolate + L-serine [RHEA:15481]
Member: methenyltetrahydrofolate cyclohydrolase (EC 3.5.4.9); methylenetetrahydrofolate dehydrogenase (NADP(+)) (EC 1.5.1.5). Genes: folD (HNQ09_000431, A0A7W8LNU9), folD (HNQ09_002807, A0A7W8LQY7)
  (6R)-5,10-methenyltetrahydrofolate + H2O = (6R)-10-formyltetrahydrofolate + H(+) [RHEA:23700]
  (6R)-5,10-methylene-5,6,7,8-tetrahydrofolate + NADP(+) = (6R)-5,10-methenyltetrahydrofolate + NADPH [RHEA:22812]
Other members. Genes: HNQ09_000613 (A0A7W8LNY0)
